3-deoxy-D-manno-octulosonate biosynthesis in Noviherbaspirillum denitrificans

Class: Carbohydrate biosynthesis. Proteins placed by automatic annotation (unreviewed entries).

Sub-pathway: 3-deoxy-D-manno-octulosonate from D-ribulose 5-phosphate
Step 2 of 3: 3-deoxy-8-phosphooctulonate synthase (EC 2.5.1.55). Genes: kdsA (AYR66_25920, A0A254TIG3)
  D-arabinose 5-phosphate + phosphoenolpyruvate + H2O = 3-deoxy-alpha-D-manno-2-octulosonate-8-phosphate + phosphate [RHEA:14053]
